EMBL GEMs Chryseobacterium hispalense DSM 25574: Tyrosine metabolism
Organism: Chryseobacterium hispalense DSM 25574
5 reactions and 4 genes.
The model file names no subsystems; reactions are grouped by the subsystem or pathway that their identifiers have in BiGG, VMH, KEGG or MetaCyc, so a group may be only a fragment of its pathway.

1. 4 Hydroxyphenylpyruvateoxygen oxidoreductase, EC 1.13.11.27
   3-(4-Hydroxyphenyl)pyruvate + O2 => CO2 + Homogentisate  (cytosol)
   Genes: WP_029298941.1

2. Homogentisateoxygen 1 2 oxidoreductase  decyclizing, EC 1.13.11.5
   O2 + Homogentisate => H+ + 4 Maleylacetoacetate  (cytosol)
   Genes: WP_029298945.1

3. Maleylacetoacetate isomerase, EC 5.2.1.2
   4 Maleylacetoacetate => 4 Fumarylacetoacetate  (cytosol)

4. Fumarylacetoacetase, EC 3.7.1.2
   H2O + 4 Fumarylacetoacetate => Acetoacetate + Fumarate + H+  (cytosol)
   Genes: WP_029298937.1

5. 2-hydroxyhepta-2,4-diene-1,7-dioate isomerase
   2-Hydroxyhepta-2-4-dienedioate <=> 2-Oxohept-3-ene-1,7-dioate  (cytosol)
   Genes: WP_029294613.1